AGORA2 Butyricicoccus pullicaecorum 1 2: Vitamin B6 metabolism
Organism: Butyricicoccus pullicaecorum 1 2
9 reactions and 10 genes.

1. Erythrose 4-phosphate dehydrogenase (E4PD), EC 1.2.1.72
   D-Erythrose 4-phosphate + H2O + NAD+ <=> 4-Phospho-D-erythronate + 2 H+ + NADH  (cytosol)
   Genes: 1203606.4.1601.peg
   MetaNetX MNXR1822

2. Erythronate 4-phosphate (4per) dehydrogenase (PERD), EC 1.1.1.290
   4-Phospho-D-erythronate + NAD+ <=> H+ + NADH + 2-Oxo-3-hydroxy-4-phosphobutanoate  (cytosol)
   Genes: 1203606.4.1333_4.peg or 1203606.4.2317_4.peg
   MetaNetX MNXR4160

3. O-Phospho-4-hydroxy-L-threonine:2-oxoglutarate aminotransferase (OHPBAT), EC 2.6.1.52
   L-glutamate + 2-Oxo-3-hydroxy-4-phosphobutanoate <=> 2-Oxoglutarate + O-Phospho-4-hydroxy-L-threonine  (cytosol)
   Genes: 1203606.4.1334.peg
   MetaNetX MNXR32039

4. 4-Hydroxy-L-threonine synthase (4HTHRS), EC 4.2.3.1
   H2O + O-Phospho-4-hydroxy-L-threonine => 4-Hydroxy-L-threonine + phosphate  (cytosol)
   Genes: g.31101.CDS.103
   MetaNetX MNXR239

5. NAD-dependent threonine 4-phosphate dehydrogenase (PHTHRDH), EC 1.1.1.262
   NAD+ + O-Phospho-4-hydroxy-L-threonine <=> 2-Amino-3-oxo-4-phosphonooxybutyrate + H+ + NADH  (cytosol)
   Genes: 1203606.4.2938_6.peg
   MetaNetX MNXR85368

6. 4-hydroxythreonine-4-phosphate dehydrogenase (AMOPBHL), EC 1.1.1.262
   2-Amino-3-oxo-4-phosphonooxybutyrate + H+ => 3-Amino-2-oxopropyl phosphate + CO2  (cytosol)
   Genes: g.31101.CDS.2692
   MetaNetX MNXR85587

7. Pyridoxamine Kinase (PYDAMK), EC 2.7.1.35
   ATP + Pyridoxamine => ADP + H+ + Pyridoxamine 5-phosphate  (cytosol)
   Genes: g.31101.CDS.2151 or g.31101.CDS.2637
   Rhea 25107; KEGG R02493; MetaNetX MNXR103357

8. Pyridoxal Kinase (PYDXK), EC 2.7.1.35
   ATP + Pyridoxal => ADP + H+ + Pyridoxal 5-phosphate  (cytosol)
   Genes: 1203606.4.2817_11.peg
   Rhea 10227; KEGG R00174; MetaNetX MNXR103361

9. Pyridoxine Kinase (PYDXNK), EC 2.7.1.35
   ATP + Pyridoxine => ADP + H+ + Pyridoxine 5-phosphate  (cytosol)
   Genes: g.31101.CDS.2151 or g.31101.CDS.2637
   Rhea 25111; KEGG R01909; MetaNetX MNXR103362